Protein lipoylation via endogenous pathway in Oryzihumus leptocrescens

Class: Protein modification. Proteins placed by automatic annotation (unreviewed entries).

Sub-pathway: protein N(6)-(lipoyl)lysine from octanoyl-[acyl-carrier-protein]
Step 1 of 2: lipoyl(octanoyl) transferase (EC 2.3.1.181). Genes: lipB (FB474_1527, A0A542ZIH8)
  octanoyl-[ACP] + L-lysyl-[protein] = N(6)-octanoyl-L-lysyl-[protein] + holo-[ACP] + H(+) [RHEA:17665]
Step 2 of 2: lipoyl synthase (EC 2.8.1.8). Genes: lipA (FB474_1524, A0A542ZIH2)
  [[Fe-S] cluster scaffold protein carrying a second [4Fe-4S](2+) cluster] + N(6)-octanoyl-L-lysyl-[protein] + 2 oxidized [2Fe-2S]-[ferredoxin] + 2 S-adenosyl-L-methionine + 4 H(+) = [[Fe-S] cluster scaffold protein] + N(6)-[(R)-dihydrolipoyl]-L-lysyl-[protein] + 4 Fe(3+) + 2 hydrogen sulfide + 2 5'-deoxyadenosine + 2 L-methionine + 2 reduced [2Fe-2S]-[ferredoxin] [RHEA:16585]
